# Drug metabolism - other enzymes - Littorina saxatilis
KEGG pathway lsax00983
Organism: Littorina saxatilis (Eukaryotes > Animals > other Protostomes > Mollusks)
Genes are placed on KEGG's reference pathway by orthology. The organism may not use every step.
Only part of this genome's gene assignments is listed here.
Class: Metabolism > Xenobiotics biodegradation and metabolism

[Reactions]
Capecitabine (JAN/USP/INN) => 5'-Deoxy-5-fluorocytidine. Capecitabine + H2O <=> 5'-Deoxy-5-fluorocytidine + 1-Pentanol + CO2 (R08220, EC 3.1.1.1). Catalysed by carboxylesterase 1: 138961479.
5'-Deoxy-5-fluorocytidine => Doxifluridine (JP19/INN). 5'-Deoxy-5-fluorocytidine + H2O <=> 5'-Deoxy-5-fluorouridine + Ammonia (R08221, EC 3.5.4.5). Catalysed by cytidine deaminase: 138978068.
Doxifluridine (JP19/INN) => Fluorouracil (JP19/USP/INN). 5'-Deoxy-5-fluorouridine + Orthophosphate <=> 5-FU + 5-Deoxyribose-1-phosphate (R08222, EC 2.4.2.4). Catalysed by thymidine phosphorylase: 138961922.
Fluorouracil (JP19/USP/INN) => 5,6-Dihydro-5-fluorouracil. 5-FU + NADPH + H+ <=> 5,6-Dihydro-5-fluorouracil + NADP+ (R08226, EC 1.3.1.2). Catalysed by dihydropyrimidine dehydrogenase (NADP+): 138967319.
alpha-Fluoro-beta-ureidopropionic acid => alpha-Fluoro-beta-alanine. alpha-Fluoro-beta-ureidopropionic acid + H2O <=> alpha-Fluoro-beta-alanine + CO2 + Ammonia (R08228, EC 3.5.1.6). Catalysed by beta-ureidopropionase: 138976590.
Fluorouracil (JP19/USP/INN) <=> 5-Fluorouridine. 5-FU + alpha-D-Ribose 1-phosphate <=> 5-Fluorouridine + Orthophosphate (R08229, EC 2.4.2.3). Catalysed by uridine phosphorylase: 138947514.
5-Fluorouridine monophosphate => 5-Fluorouridine diphosphate. ATP + 5-Fluorouridine monophosphate <=> ADP + 5-Fluorouridine diphosphate (R11891, EC 2.7.4.14). Catalysed by UMP-CMP kinase: 138967569.
5-Fluorodeoxyuridine triphosphate => 5-Fluorodeoxyuridine monophosphate. 5-Fluorodeoxyuridine triphosphate + H2O <=> 5-Fluorodeoxyuridine monophosphate + Diphosphate (R11896, EC 3.6.1.23). Catalysed by dUTP diphosphatase: 138947317.
5-Fluorodeoxyuridine monophosphate => 5-Fluorodeoxyuridine diphosphate. ATP + 5-Fluorodeoxyuridine monophosphate <=> ADP + 5-Fluorodeoxyuridine diphosphate (R11892, EC 2.7.4.14). Catalysed by UMP-CMP kinase: 138967569.
Fluorouracil (JP19/USP/INN) <=> Floxuridine (USP/INN). 5-FU + 2-Deoxy-D-ribose 1-phosphate <=> 5-Fluorodeoxyuridine + Orthophosphate (R08230, EC 2.4.2.4). Catalysed by thymidine phosphorylase: 138961922.
Floxuridine (USP/INN) => 5-Fluorodeoxyuridine monophosphate. 5-Fluorodeoxyuridine + ATP <=> 5-Fluorodeoxyuridine monophosphate + ADP (R08233, EC 2.7.1.21). Catalysed by thymidine kinase: 138958222, 138959471.
Mercaptopurine (INN) => 6-Thiourate. 6-Mercaptopurine + 2 H2O + 2 Oxygen <=> 6-Thiourate + 2 Hydrogen peroxide (R08235, EC 1.17.3.2). Catalysed by xanthine dehydrogenase/oxidase: 138952481, 138952490, 138952520, 138970184, 138971100.
6-Methylmercaptopurine => 6-Methylthiopurine 5'-monophosphate ribonucleotide. 6-Methylmercaptopurine + 5-Phospho-alpha-D-ribose 1-diphosphate <=> 6-Methylthiopurine 5'-monophosphate ribonucleotide + Diphosphate (R08238, EC 2.4.2.8). Catalysed by hypoxanthine phosphoribosyltransferase: 138982266.
Mercaptopurine (INN) => 6-Thioinosine-5'-monophosphate. 6-Mercaptopurine + 5-Phospho-alpha-D-ribose 1-diphosphate <=> 6-Thioinosine-5'-monophosphate + Diphosphate (R08237, EC 2.4.2.8). Catalysed by hypoxanthine phosphoribosyltransferase: 138982266.
6-Thioinosine-5'-monophosphate => 6-Thioxanthine 5'-monophosphate. 6-Thioinosine-5'-monophosphate + NAD+ + H2O <=> 6-Thioxanthine 5'-monophosphate + NADH + H+ (R08240, EC 1.1.1.205). Catalysed by IMP dehydrogenase: 138965304.
6-Thioxanthine 5'-monophosphate => 6-Thioguanosine monophosphate. 6-Thioxanthine 5'-monophosphate + ATP + L-Glutamine + H2O <=> 6-Thioguanosine monophosphate + AMP + Diphosphate + L-Glutamate (R08244, EC 6.3.5.2). Catalysed by GMP synthase (glutamine-hydrolysing): 138978307.
6-Mercaptopurine ribonucleoside triphosphate => 6-Thioinosine-5'-monophosphate. 6-Mercaptopurine ribonucleoside triphosphate + H2O <=> 6-Thioinosine-5'-monophosphate + Diphosphate (R08243, EC 3.6.1.66). Catalysed by XTP/dITP diphosphohydrolase: 138966563.
Tioguanine (INN) => 6-Thioguanosine monophosphate. Thioguanine + 5-Phospho-alpha-D-ribose 1-diphosphate <=> 6-Thioguanosine monophosphate + Diphosphate (R08245, EC 2.4.2.8). Catalysed by hypoxanthine phosphoribosyltransferase: 138982266.
N-Acetylisoniazid => Isonicotinic acid + Acetylhydrazine. N-Acetylisoniazid + H2O <=> Acetylhydrazine + Isonicotinic acid (R08249, EC 3.1.1.1). Catalysed by carboxylesterase 1: 138961479.
Isoniazid (JP19/USP/INN) => Hydrazine + Isonicotinic acid. Isoniazid + H2O <=> Isonicotinic acid + Hydrazine (R08251, EC 3.1.1.1). Catalysed by carboxylesterase 1: 138961479.
Irinotecan (INN) => SN-38. Irinotecan + H2O <=> SN-38 + 1,4'-Bipiperidine-1'-carboxylic acid (R08255, EC 3.1.1.1). Catalysed by carboxylesterase 1: 138961479.
SN-38 => SN38 glucuronide. SN-38 + UDP-glucuronate <=> SN38 glucuronide + UDP (R08259, EC 2.4.1.17). Catalysed by glucuronosyltransferase: 138952833, 138957614, 138981743.
SN38 glucuronide => SN-38. SN38 glucuronide + H2O <=> SN-38 + D-Glucuronate (R08260, EC 3.2.1.31). Catalysed by beta-glucuronidase: 138975354.
NPC => SN-38. NPC + H2O <=> SN-38 + 4-Amino-1-piperidinecarboxylic acid (R08258, EC 3.1.1.1). Catalysed by carboxylesterase 1: 138961479.
